Organism: Lonicera japonica
Source: MapMan bin assignment (PLAZA 5.0)

U1 small nuclear ribonucleoprotein particle (17):
Lj1A979T79, Lj1C579T11, Lj9A443G57, Lj2P1184T34, Lj3A810T51, Lj8A42G20, Lj2A1143T49, Lj1A23T83, Lj4C75G10, Lj6A805G39, Lj1C73G6, Lj9A337T45, Lj9A518T89, Lju1295A4T31, Lj4A199T81, Lj5A46T60, Lj1C1182G13

Small nuclear ribonucleoprotein particle (23):
Lj2A1095G43 Lj3A1004G90 Lj2C449T7 Lj2C287G3 Lj4A622T17 Lj4A198G29 Lj3C990G15 Lj1C1015T5 Lj4C198T4 Lj9A489T67 Lj1A220T23 Lj1A1162G46 Lj1A1151T81 Lj2P223T20 Lj3P537T27 Lj2A957G10 Lj1P977T30 Lj3P547T47 Lj5C284T7 Lj9C259G5 Lj7A736G82 Lj2C286T5 Lj8A91T61

U4/U6 small nuclear ribonucleoprotein particle (8):
Lj2P843T9 Lj5A139T83 Lj2A860T8 Lj4A34T49 Lj6A804T67 Lj5C228T13 Lj1A929G70 Lj2A862T14

U5 small nuclear ribonucleoprotein particle (7):
Lj3A848T57, Lj5C334T8, Lj6C229G10, Lj6P177T10, Lj7A450G51, Lj8P113T26, Lj9C499G5

U4/U6 U5 small nuclear ribonucleoprotein particle (9):
Lj1A929G70, Lj2A261T37, Lj2A860T8, Lj2A862T14, Lj2C282T7, Lj2P843T9, Lj5A336T44, Lj5P601T23, Lj6P617T46

MapMan bin: RNA processing > pre-mRNA splicing > U2-type-intron-specific major spliceosome
Identifier: 16.2.1
Parent bin: RNA processing > pre-mRNA splicing
Child terms with annotated genes: RNA processing > pre-mRNA splicing > U2-type-intron-specific major spliceosome > U1 small nuclear ribonucleoprotein particle (snRNP) (17); RNA processing > pre-mRNA splicing > U2-type-intron-specific major spliceosome > U2 small nuclear ribonucleoprotein particle (snRNP) (23); RNA processing > pre-mRNA splicing > U2-type-intron-specific major spliceosome > U4/U6 small nuclear ribonucleoprotein particle (snRNP) (8); RNA processing > pre-mRNA splicing > U2-type-intron-specific major spliceosome > U5 small nuclear ribonucleoprotein particle (snRNP) (7); RNA processing > pre-mRNA splicing > U2-type-intron-specific major spliceosome > U4/U6 U5 small nuclear ribonucleoprotein particle (snRNP) (9)
